AGORA2 Virgibacillus massiliensis MGYG HGUT 01470: Propanoate metabolism
Organism: Virgibacillus massiliensis MGYG HGUT 01470
8 reactions and 19 genes.

1. Acetoacetyl Coenzyme A:Acetate Coa-Transferase, EC 6.2.1.16
   Acetoacetate + ATP + Coenzyme A → Acetoacetyl-CoA + AMP + Diphosphate  (cytosol)
   Genes: Virgibacillus_massiliensis_MGYG_HGUT_01470__.RAST.CDS.3425 or (unknown gene and (Virgibacillus_massiliensis_MGYG_HGUT_01470__.RAST.CDS.3023 or Virgibacillus_massiliensis_MGYG_HGUT_01470__.RAST.CDS.2196 or Virgibacillus_massiliensis_MGYG_HGUT_01470__.RAST.CDS.1493 or Virgibacillus_massiliensis_MGYG_HGUT_01470__.RAST.CDS.4446 or Virgibacillus_massiliensis_MGYG_HGUT_01470__.RAST.CDS.795 or Virgibacillus_massiliensis_MGYG_HGUT_01470__.RAST.CDS.1027 or Virgibacillus_massiliensis_MGYG_HGUT_01470__.RAST.CDS.3139 or Virgibacillus_massiliensis_MGYG_HGUT_01470__.RAST.CDS.1494 or Virgibacillus_massiliensis_MGYG_HGUT_01470__.RAST.CDS.1690))

2. Acetate Coenzyme A Ligase (ADP-Forming), EC 6.2.1.13
   ATP + Coenzyme A + Propionate → ADP + hydrogenphosphate + Propanoyl-CoA  (cytosol)
   Genes: unknown gene and (Virgibacillus_massiliensis_MGYG_HGUT_01470__.RAST.CDS.2639 or Virgibacillus_massiliensis_MGYG_HGUT_01470__.RAST.CDS.69)

3. 2-Methylcitrate Synthase, EC 2.3.3.5
   Water + Oxaloacetate + Propanoyl-CoA → 2-methylcitrate(3-) + Coenzyme A + proton  (cytosol)
   Genes: Virgibacillus_massiliensis_MGYG_HGUT_01470__.RAST.CDS.4378

4. 2-methylcitrate dehydratase, EC 4.2.1.79
   2-methylcitrate(3-) → (Z)-but-2-ene-1,2,3-tricarboxylate + Water  (cytosol)
   Genes: Virgibacillus_massiliensis_MGYG_HGUT_01470__.RAST.CDS.4379

5. 2-Methylisocitrate Dehydratase, EC 4.2.1.99
   (Z)-but-2-ene-1,2,3-tricarboxylate + Water ⇌ (2S,3R)-3-hydroxybutane-1,2,3-tricarboxylate  (cytosol)
   Genes: Virgibacillus_massiliensis_MGYG_HGUT_01470__.RAST.CDS.2212

6. methylisocitrate lyase, EC 4.1.3.30
   (2S,3R)-3-hydroxybutane-1,2,3-tricarboxylate ⇌ Pyruvate + Succinate  (cytosol)
   Genes: Virgibacillus_massiliensis_MGYG_HGUT_01470__.RAST.CDS.4380

7. Phosphate acetyltransferase, EC 2.3.1.8
   hydrogenphosphate + Propanoyl-CoA → Coenzyme A + Propanoyl phosphate  (cytosol)
   Genes: Virgibacillus_massiliensis_MGYG_HGUT_01470__.RAST.CDS.532 or Virgibacillus_massiliensis_MGYG_HGUT_01470__.RAST.CDS.2019

8. Propionate kinase, EC 2.7.2.1
   ADP + Propanoyl phosphate ⇌ ATP + Propionate  (cytosol)
   Genes: Virgibacillus_massiliensis_MGYG_HGUT_01470__.RAST.CDS.1612

Genes: Virgibacillus_massiliensis_MGYG_HGUT_01470__.RAST.CDS.3425, Virgibacillus_massiliensis_MGYG_HGUT_01470__.RAST.CDS.3023, Virgibacillus_massiliensis_MGYG_HGUT_01470__.RAST.CDS.2196, Virgibacillus_massiliensis_MGYG_HGUT_01470__.RAST.CDS.1493, Virgibacillus_massiliensis_MGYG_HGUT_01470__.RAST.CDS.4446, Virgibacillus_massiliensis_MGYG_HGUT_01470__.RAST.CDS.795, Virgibacillus_massiliensis_MGYG_HGUT_01470__.RAST.CDS.1027, Virgibacillus_massiliensis_MGYG_HGUT_01470__.RAST.CDS.3139, Virgibacillus_massiliensis_MGYG_HGUT_01470__.RAST.CDS.1494, Virgibacillus_massiliensis_MGYG_HGUT_01470__.RAST.CDS.1690, Virgibacillus_massiliensis_MGYG_HGUT_01470__.RAST.CDS.2639, Virgibacillus_massiliensis_MGYG_HGUT_01470__.RAST.CDS.69, Virgibacillus_massiliensis_MGYG_HGUT_01470__.RAST.CDS.4379, Virgibacillus_massiliensis_MGYG_HGUT_01470__.RAST.CDS.4380, Virgibacillus_massiliensis_MGYG_HGUT_01470__.RAST.CDS.4378, Virgibacillus_massiliensis_MGYG_HGUT_01470__.RAST.CDS.2212, Virgibacillus_massiliensis_MGYG_HGUT_01470__.RAST.CDS.1612, Virgibacillus_massiliensis_MGYG_HGUT_01470__.RAST.CDS.532, Virgibacillus_massiliensis_MGYG_HGUT_01470__.RAST.CDS.2019